Organism: Ceratophyllum demersum
Source: MapMan bin assignment (PLAZA 5.0)

Genes assigned to this bin (4):
CDE02G0422, CDE05G1590, CDE05G2580, CDE06G1161

MapMan bin: Cell wall organisation > hemicellulose > heteromannan > biosynthesis > mannan biosynthesis accessory protein
Identifier: 21.2.3.1.2
Parent bin: Cell wall organisation > hemicellulose > heteromannan > biosynthesis
